Aerococcus urinaeequi T43

Carbohydrate-active enzymes of this genome, by CAZy family (locus or protein name [GenBank protein]).
Taxonomy ID: 51665
Lineage: cellular organisms; Bacteria; Bacillati; Bacillota; Bacilli; Lactobacillales; Aerococcaceae; Aerococcus
Glycoside Hydrolases (GH) in 20 proteins; GlycosylTransferases (GT) in 25 proteins; Carbohydrate Esterases (CE) in 1 proteins; Carbohydrate-Binding Modules (CBM) in 10 proteins

GH1 (4): IMX20_01725 [QOQ79462.1]; IMX20_07905 [QOQ78897.1]; IMX20_02235 [QOQ79538.1]; IMX20_02290 (AscB) [QOQ79549.1]
GH3 (3): IMX20_07700 [QOQ78864.1]; IMX20_07230 [QOQ78772.1]; IMX20_01135 [QOQ79355.1]
GH4 (2): IMX20_09145 [QOQ79115.1]; IMX20_08820 [QOQ79060.1]
GH13 (3): IMX20_00345 [QOQ79216.1]; IMX20_04790 [QOQ79989.1]; IMX20_08620 (TreC) [QOQ79026.1]
GH32 (1): IMX20_03285 [QOQ79734.1]
GH73 (1): IMX20_08175 [QOQ78948.1]
GH73+CBM50+CBM50+CBM50+CBM50+CBM50+CBM50+CBM50+CBM50 (1): IMX20_05885 [QOQ78535.1]
GH77 (1): IMX20_08730 (MalQ) [QOQ79043.1]
GH170 (1): IMX20_03570 [QOQ79764.1]
GT2 (5): IMX20_06540 [QOQ78649.1]; IMX20_06615 [QOQ78662.1]; IMX20_01370 (fragment) [QOQ79395.1]; IMX20_07370 [QOQ78798.1]; IMX20_07350 [QOQ78795.1]
GT4 (9): IMX20_07440 [QOQ78812.1]; IMX20_08670 [QOQ80093.1]; IMX20_07395 [QOQ78803.1]; IMX20_02800 [QOQ79643.1]; IMX20_06635 [QOQ78666.1]; IMX20_06640 [QOQ80066.1]; IMX20_06560 [QOQ78653.1]; IMX20_07385 [QOQ78801.1]; IMX20_06630 [QOQ78665.1]
GT5 (1): IMX20_05195 (GlgA) [QOQ78405.1]
GT8 (1): IMX20_01700 [QOQ79457.1]
GT28 (1): IMX20_02915 (MurG) [QOQ79664.1]
GT35 (1): IMX20_08725 [QOQ79042.1]
GT51 (3): IMX20_03840 [QOQ79816.1]; IMX20_02375 [QOQ79564.1]; IMX20_05495 [QOQ78461.1]
GT119 (2): IMX20_06930 [QOQ78719.1]; IMX20_05325 [QOQ80050.1]
GT122 (1): IMX20_06625 [QOQ78664.1]
GTnc (1): IMX20_06515 [QOQ80062.1]
CE9 (1): IMX20_01790 (NagA) [QOQ79474.1]
CBM34+GH13 (1): IMX20_08795 [QOQ79055.1]
CBM41+CBM48+GH13 (1): IMX20_00590 [QOQ79255.1]
CBM48+GH13 (1): IMX20_02085 (PulA) [QOQ79528.1]
CBM50 (4): IMX20_02045 [QOQ79520.1]; IMX20_03250 [QOQ79727.1]; IMX20_04130 [QOQ79870.1]; IMX20_09075 [QOQ79103.1]
CBM50+CBM50+CBM50 (1): IMX20_07685 [QOQ78861.1]